Systemic lupus erythematosus - Mus caroli (Ryukyu mouse)
KEGG pathway mcal05322
Organism: Mus caroli (Ryukyu mouse) (Eukaryotes > Animals > Mammals > Rodents)
Projected from a reference pathway through KEGG orthologs, so not all of it need apply to this organism.
Class: Human Diseases > Immune disease

Interactions and regulation (reference wiring, genes placed by orthology):
- Key: -> activation, -| inhibition, => induced expression, =| repressed expression, --- binding, -+- dissociation, ..> indirect effect, -/- lost interaction, ... state change.
- C1qa/C1qb/C1qc -> the complex of 110283979 [C4] + C2
- the complex of 110283979 [C4] + C2 -> C3
- Cd80/Cd86 -> Cd28
- Cd40lg -> Cd40

Genes:
- 110309192: cathepsin G [K01319; EC 3.4.21.20]
- Elane (110304016): neutrophil elastase [K01327; EC 3.4.21.37]
- C2 (110312387): complement C2 [K01332; EC 3.4.21.43]
- Tnf (110284110): tumor necrosis factor [K03156]
- Cd40 (110289392): tumor necrosis factor receptor superfamily member 5 isoform X1 [K03160]
- Cd40lg (110287416): CD40 ligand [K03161]
- C1qa (110293043): complement C1q subcomponent subunit A [K03986]
- C1qb (110292976): complement C1q subcomponent subunit B [K03987]
- C1qc (110293122): complement C1q subcomponent subunit C [K03988]
- 110283979: complement C4-B [K03989]
- C3 (110312494): complement C3 [K03990]
- C5 (110285518): complement C5 [K03994]
- C6 (110310600): complement component C6 [K03995]
- C7 (110310957): complement component C7 [K03996]
- C8a (110292511): complement component C8 alpha chain isoform X1 [K03997]
- C8b (110292205): complement component C8 beta chain isoform X2 [K03998]
- C8g (110284736): complement component C8 gamma chain [K03999]
- C9 (110310523): complement component C9 [K04000]
- Ifng (110303854): interferon gamma [K04687]
- Grin2a (110311574): glutamate receptor ionotropic, NMDA 2A [K05209]
- Grin2b (110296148): glutamate receptor ionotropic, NMDA 2B [K05210]
- Cd80 (110311580): T-lymphocyte activation antigen CD80 [K05412]
- Cd86 (110311303): T-lymphocyte activation antigen CD86 isoform X1 [K05413]
- Il10 (110304323): interleukin-10 [K05443]
- Actn4 (110298906): alpha-actinin-4 isoform X1 [K05699]
- Actn1 (110306555): alpha-actinin-1 [K05699]
- Fcgr3a (110299183): low affinity immunoglobulin gamma Fc region receptor IV isoform X1 [K06463]
- Cd28 (110301358): T-cell-specific surface glycoprotein CD28 [K06470]
- 110288995: low affinity immunoglobulin gamma Fc region receptor III-like isoform X1 [K06472]
- Fcgr1a (110291166): high affinity immunoglobulin gamma Fc receptor I [K06498]
- 110283646: H-2 class II histocompatibility antigen, E-D beta chain [K06752]
- 110283699: H-2 class II histocompatibility antigen, E-U alpha chain [K06752]
- 110283753: H-2 class II histocompatibility antigen, I-E beta chain-like isoform X1 [K06752]
- 110284034: HLA class II histocompatibility antigen, DO beta chain [K06752]
- 110284178: HLA class II histocompatibility antigen, DO alpha chain isoform X2 [K06752]
- 110312138: LOW QUALITY PROTEIN: RLA class II histocompatibility antigen, DP alpha-1 chain [K06752]
- 110312394: class II histocompatibility antigen, M beta 1 chain isoform X1 [K06752]
- 110312454: H-2 class II histocompatibility antigen, A beta chain [K06752]
- 110312600: H-2 class II histocompatibility antigen, A-U alpha chain [K06752]
- 110312714: class II histocompatibility antigen, M alpha chain [K06752]
- Trim21 (110298368): E3 ubiquitin-protein ligase TRIM21 [K10651; EC 2.3.2.27]
- Snrpb (110311547): small nuclear ribonucleoprotein-associated proteins B and B' isoform X1 [K11086]
- Snrpd1 (110284860): small nuclear ribonucleoprotein Sm D1 [K11087]
- 110295505: small nuclear ribonucleoprotein Sm D1-like [K11087]
- Snrpd3 (110302957): small nuclear ribonucleoprotein Sm D3 [K11088]
- Ro60 (110294015): 60 kDa SS-A/Ro ribonucleoprotein [K11089]
- Ssb (110285906): lupus La protein [K11090]
- 110286167: histone H2A-Bbd type 2/3-like [K11251]
- 110286184: histone H2A-Bbd type 2/3-like [K11251]
- 110286366: histone H2A-Bbd type 2/3-like [K11251]
- 110286981: histone H2A-like 1 [K11251]
- 110287310: histone H2A-like 1 [K11251]
- 110287434: histone H2A-like [K11251]
- 110289846: histone H2A-Bbd type 1 [K11251]
- 110291267: histone H2A type 2-B [K11251]
- H2ac20 (110291268): histone H2A type 2-C [K11251]
- 110293432: histone H2A.Z-like [K11251]
- 110294102: histone H2A.Z [K11251]
- H2aj (110296247): histone H2A.J [K11251]
- H2ax (110301573): histone H2AX [K11251]
- Macroh2a2 (110302660): core histone macro-H2A.2 [K11251]
- H2az2 (110305155): histone H2A.V isoform X1 [K11251]
- H2ac25 (110306126): histone H2A type 3 [K11251]
- Macroh2a1 (110307790): core histone macro-H2A.1 isoform X1 [K11251]
- 110307887: histone H2A type 1-B/E [K11251]
- 110308101: histone H2A type 1-B/E [K11251]
- 110308102: histone H2A type 1-J-like [K11251]
- 110308103: histone H2A type 1-B/E [K11251]
- 110308113: histone H2A type 1-F [K11251]
- 110308158: histone H2A type 2-C [K11251]
- 110308462: histone H2A type 1-H-like [K11251]
- 110308465: histone H2A type 1-B/E [K11251]
- 110308656: histone H2A type 1-B/E-like [K11251]
- 110286454: histone H2B type 3-A-like [K11252]
- 110291049: histone H2B type 2-F isoform X1 [K11252]
- 110291269: histone H2B type 2-E [K11252]
- 110305686: histone H2B type 3-A [K11252]
- H2bc26 (110306127): histone H2B type 3-B [K11252]
- 110308104: histone H2B type 1-F/J/L-like [K11252]
- 110308105: histone H2B type 1 isoform X1 [K11252]
- 110308107: histone H2B type 1-F/J/L [K11252]
- 110308108: histone H2B type 1-B [K11252]
- 110308159: histone H2B type 1-A [K11252]
- 110308608: histone H2B subacrosomal variant [K11252]
- 110308653: histone H2B type 1-like [K11252]
- 110308657: histone H2B type 1 [K11252]
- 110308660: histone H2B type 1-M isoform X2 [K11252]
- 110286628: histone H3.3-like [K11253]
- 110291881: uncharacterized protein LOC110291881 [K11253]
- 110296051: histone H3.3-like [K11253]
- H3-3a (110302282): histone H3.3 [K11253]
- H3-3b (110304652): histone H3.3 [K11253]
- H3-4 (110306125): histone H3.1 [K11253]
- 110308099: histone H3 [K11253]
- 110308109: histone H3, embryonic-like [K11253]
- H4c2 (110308110): histone H3 [K11253]
- 110308115: uncharacterized protein LOC110308115 [K11253]
- 110308654: histone H3 [K11253]
- 110308655: histone H3.1 [K11253]
- 115029089: histone H3 [K11253]
- 110288662: histone H4 [K11254]
- 110289164: histone H4-like [K11254]
- 110291270: histone H4 [K11254]
- 110296703: histone H4 [K11254]
- H4c9 (110307830): histone H4 [K11254]
- H4c1 (110308111): histone H3.1 [K11254]
- 110308112: histone H4 [K11254]
- 110308114: histone H4 [K11254]
- 110308658: histone H4 [K11254]
